Pathway: alpha-Linolenic acid metabolism - Auricularia subglabra
KEGG pathway adl00592
Organism: Auricularia subglabra (Eukaryotes > Fungi > Basidiomycetes > Agaricomycetes)
Derived from the reference map by orthology, which does not show that the pathway is active here.
Class: Metabolism > Lipid metabolism

## Reactions
* OPC8-CoA => trans-2-Enoyl-OPC8-CoA. OPC8-CoA + FAD <=> trans-2-Enoyl-OPC8-CoA + FADH2 (R07888, EC 1.3.3.6). Catalysed by acyl-CoA oxidase: AURDEDRAFT_126490, AURDEDRAFT_142427, AURDEDRAFT_92585, AURDEDRAFT_99960.
* 3-Oxo-OPC8-CoA => OPC6-CoA. OPC6-CoA + Acetyl-CoA <=> CoA + 3-Oxo-OPC8-CoA (R07891, EC 2.3.1.16). Catalysed by acetyl-CoA acyltransferase 1: AURDEDRAFT_109803, AURDEDRAFT_110204, AURDEDRAFT_114070.
* OPC6-CoA => trans-2-Enoyl-OPC6-CoA. OPC6-CoA + FAD <=> trans-2-Enoyl-OPC6-CoA + FADH2 (R07892, EC 1.3.3.6). Catalysed by acyl-CoA oxidase: AURDEDRAFT_126490, AURDEDRAFT_142427, AURDEDRAFT_92585, AURDEDRAFT_99960.
* 3-Oxo-OPC6-CoA => OPC4-CoA. OPC4-CoA + Acetyl-CoA <=> CoA + 3-Oxo-OPC6-CoA (R07895, EC 2.3.1.16). Catalysed by acetyl-CoA acyltransferase 1: AURDEDRAFT_109803, AURDEDRAFT_110204, AURDEDRAFT_114070.
* OPC4-CoA => trans-2-Enoyl-OPC4-CoA. OPC4-CoA + FAD <=> trans-2-Enoyl-OPC4-CoA + FADH2 (R07896, EC 1.3.3.6). Catalysed by acyl-CoA oxidase: AURDEDRAFT_126490, AURDEDRAFT_142427, AURDEDRAFT_92585, AURDEDRAFT_99960.
* 3-Oxo-OPC4-CoA => (+)-7-Isojasmonic acid CoA. (+)-7-Isojasmonic acid CoA + Acetyl-CoA <=> CoA + 3-Oxo-OPC4-CoA (R07899, EC 2.3.1.16). Catalysed by acetyl-CoA acyltransferase 1: AURDEDRAFT_109803, AURDEDRAFT_110204, AURDEDRAFT_114070.
